Organism: Musa acuminata
Source: MapMan bin assignment (PLAZA 5.0)

Genes assigned to this bin (2):
- Ma06_g20090
- Ma03_g23100

MapMan bin: Solute transport > carrier-mediated transport > DMT superfamily > NST-TPT group > phosphometabolite transporter (KVAG)
Identifier: 24.2.1.1.2
Parent bin: Solute transport > carrier-mediated transport > DMT superfamily > NST-TPT group
